Organism: Succinivibrio dextrinosolvens DSM 3072. Proteins placed by automatic annotation (unreviewed entries).

Sub-pathway: L-serine from 3-phospho-D-glycerate
Step 1 of 3: phosphoglycerate dehydrogenase (EC 1.1.1.95); 2-oxoglutarate reductase (EC 1.1.1.399). Genes: SAMN02745213_01336 (A0A1T4VDJ2)
  (2R)-3-phosphoglycerate + NAD(+) = 3-phosphooxypyruvate + NADH + H(+) [RHEA:12641]
  (R)-2-hydroxyglutarate + NAD(+) = 2-oxoglutarate + NADH + H(+) [RHEA:49612]
Step 2 of 3: phosphoserine transaminase (EC 2.6.1.52). Genes: serC (SAMN02745213_01750, A0A1T4VMG1)
  O-phospho-L-serine + 2-oxoglutarate = 3-phosphooxypyruvate + L-glutamate [RHEA:14329]
  4-(phosphooxy)-L-threonine + 2-oxoglutarate = (R)-3-hydroxy-2-oxo-4-phosphooxybutanoate + L-glutamate [RHEA:16573]
Step 3 of 3: phosphoserine phosphatase (EC 3.1.3.3). Genes: SAMN02745213_01203 (A0A1T4VB51)
  O-phospho-L-serine + H2O = L-serine + phosphate [RHEA:21208]
  O-phospho-D-serine + H2O = D-serine + phosphate [RHEA:24873]

Pathway: L-serine biosynthesis (amino-acid biosynthesis) in Succinivibrio dextrinosolvens DSM 3072.
